Pyrimidine metabolism - Monopterus albus (swamp eel)
KEGG pathway malb00240
Organism: Monopterus albus (swamp eel) (Eukaryotes > Animals > Fishes > other Teleostei)
Derived from the reference map by orthology, which does not show that the pathway is active here.
Class: Metabolism > Nucleotide metabolism

Pyrimidine degradation, uracil => beta-alanine, thymine => 3-aminoisobutanoate (module M00046, complete in this genome):
(1) Uracil <=> 5,6-Dihydrouracil. 5,6-Dihydrouracil + NADP+ <=> Uracil + NADPH + H+ (R00978, EC 1.3.1.2). Catalysed by dihydropyrimidine dehydrogenase (NADP+): dpydb (109974739).
(2) 5,6-Dihydrouracil <=> 3-Ureidopropionate. 5,6-Dihydrouracil + H2O <=> 3-Ureidopropionate (R02269, EC 3.5.2.2). Catalysed by dihydropyrimidinase: dpys (109966650).
(3) 3-Ureidopropionate => beta-Alanine. 3-Ureidopropionate + H2O <=> beta-Alanine + CO2 + Ammonia (R00905, EC 3.5.1.6). Catalysed by beta-ureidopropionase: upb1 (109959703).
(4) New starting compound: Thymine <=> (R)-5,6-Dihydrothymine. (R)-5,6-Dihydrothymine + NADP+ <=> Thymine + NADPH + H+ (R01415, EC 1.3.1.2). Catalysed by dihydropyrimidine dehydrogenase (NADP+): dpydb.
(5) (R)-5,6-Dihydrothymine <=> (R)-3-Ureidoisobutyrate. (R)-5,6-Dihydrothymine + H2O <=> (R)-3-Ureidoisobutyrate (R03055, EC 3.5.2.2). Catalysed by dihydropyrimidinase: dpys.
(6) (R)-3-Ureidoisobutyrate => (R)-3-Amino-2-methylpropanoate. (R)-3-Ureidoisobutyrate + H2O <=> (R)-3-Amino-2-methylpropanoate + CO2 + Ammonia (R04666, EC 3.5.1.6). Catalysed by beta-ureidopropionase: upb1.

Pyrimidine deoxyribonucleotide biosynthesis, UDP => dTTP (module M00938, complete in this genome):
(1) UDP => dUDP. dUDP + Thioredoxin disulfide + H2O <=> Thioredoxin + UDP (R02018, EC 1.17.4.1). Catalysed by ribonucleoside-diphosphate reductase subunit M1: rrm1 (109974364); ribonucleoside-diphosphate reductase subunit M2: rrm2b (109958595), 109953831, rrm2 (109974456).
(2) dUDP <=> dUTP. ATP + dUDP <=> ADP + dUTP (R02331, EC 2.7.4.6). Catalysed by nucleoside-diphosphate kinase: nme4 (109958877), nme3 (109958895), 109965170, nme6 (109970038), 109967545, nme7 (109965732); adenylate/nucleoside-diphosphate kinase: ak9 (109952684).
(3) dUTP => dUMP. dUTP + H2O <=> dUMP + Diphosphate (R02100, EC 3.6.1.23). Catalysed by dUTP diphosphatase: dut (109963308).
(4) dUMP => dTMP. dUMP + 5,10-Methylenetetrahydrofolate <=> Dihydrofolate + dTMP (R02101, EC 2.1.1.45). Catalysed by thymidylate synthase: tyms (109951769).
(5) dTMP => dTDP. ATP + dTMP <=> ADP + dTDP (R02094, EC 2.7.4.9). Catalysed by dTMP kinase: dtymk (109965758).
(6) dTDP <=> dTTP. ATP + dTDP <=> ADP + dTTP (R02093, EC 2.7.4.6). Catalysed by nucleoside-diphosphate kinase: nme4, nme3, 109965170, nme6, 109967545, nme7; adenylate/nucleoside-diphosphate kinase: ak9.

Pyrimidine ribonucleotide biosynthesis, UMP => UDP/UTP,CDP/CTP (module M00052, complete in this genome):
(1) UMP <=> UDP. ATP + UMP <=> ADP + UDP (R00158, EC 2.7.4.14). Catalysed by UMP-CMP kinase: cmpk1 (109951943); UMP-CMP kinase 2, mitochondrial: cmpk2 (109955070).
(2) UDP <=> UTP. ATP + UDP <=> ADP + UTP (R00156, EC 2.7.4.6). Catalysed by nucleoside-diphosphate kinase: nme4, nme3, 109965170, nme6, 109967545, nme7; adenylate/nucleoside-diphosphate kinase: ak9.
(3) UTP => CTP. ATP + UTP + Ammonia <=> ADP + Orthophosphate + CTP (R00571, EC 6.3.4.2). Catalysed by CTP synthase: 109954663, ctps1a (109963688). Alternatively: ATP + UTP + L-Glutamine + H2O <=> ADP + Orthophosphate + CTP + L-Glutamate (R00573, EC 6.3.4.2). Catalysed by CTP synthase: 109954663, ctps1a.
(4) CTP <=> CDP. ATP + CDP <=> ADP + CTP (R00570, EC 2.7.4.6). Catalysed by nucleoside-diphosphate kinase: nme4, nme3, 109965170, nme6, 109967545, nme7; adenylate/nucleoside-diphosphate kinase: ak9.

Deoxyribonucleotide biosynthesis, ADP/GDP/CDP/UDP => dATP/dGTP/dCTP/dUTP (module M00053, complete in this genome):
(1) ADP => dADP. dADP + Thioredoxin disulfide + H2O <=> Thioredoxin + ADP (R02017, EC 1.17.4.1). Catalysed by ribonucleoside-diphosphate reductase subunit M1: rrm1; ribonucleoside-diphosphate reductase subunit M2: rrm2b, 109953831, rrm2.
(2) dADP => dATP. ATP + dADP <=> ADP + dATP (R01137, EC 2.7.4.6). Catalysed by nucleoside-diphosphate kinase: nme4, nme3, 109965170, nme6, 109967545, nme7; adenylate/nucleoside-diphosphate kinase: ak9.
(3) New starting compound: GDP => dGDP. dGDP + Thioredoxin disulfide + H2O <=> GDP + Thioredoxin (R02019, EC 1.17.4.1). Catalysed by ribonucleoside-diphosphate reductase subunit M1: rrm1; ribonucleoside-diphosphate reductase subunit M2: rrm2b, 109953831, rrm2.
(4) dGDP => dGTP. ATP + dGDP <=> ADP + dGTP (R01857, EC 2.7.4.6). Catalysed by nucleoside-diphosphate kinase: nme4, nme3, 109965170, nme6, 109967545, nme7; adenylate/nucleoside-diphosphate kinase: ak9.
(5) New starting compound: CDP => dCDP. dCDP + Thioredoxin disulfide + H2O <=> Thioredoxin + CDP (R02024, EC 1.17.4.1). Catalysed by ribonucleoside-diphosphate reductase subunit M1: rrm1; ribonucleoside-diphosphate reductase subunit M2: rrm2b, 109953831, rrm2.
(6) dCDP <=> dCTP. ATP + dCDP <=> ADP + dCTP (R02326, EC 2.7.4.6). Catalysed by nucleoside-diphosphate kinase: nme4, nme3, 109965170, nme6, 109967545, nme7; adenylate/nucleoside-diphosphate kinase: ak9.
(7) New starting compound: UDP => dUDP. Reaction R02018 (rrm1, rrm2b, 109953831, rrm2), as in step 1 of module M00938.
(8) dUDP <=> dUTP. Reaction R02331 (nme4, nme3, 109965170, nme6, 109967545, nme7, ak9), as in step 2 of module M00938.

De novo pyrimidine biosynthesis, glutamine (+ PRPP) => UMP (module M00051, partly present):
(1) L-Glutamine => Carbamoyl phosphate. 2 ATP + L-Glutamine + HCO3- + H2O <=> 2 ADP + Orthophosphate + L-Glutamate + Carbamoyl phosphate (R00575, EC 6.3.5.5). Catalysed by carbamoyl-phosphate synthase / aspartate carbamoyltransferase / dihydroorotase: cad (109970556).
(2) Carbamoyl phosphate => N-Carbamoyl-L-aspartate. Carbamoyl phosphate + L-Aspartate <=> Orthophosphate + N-Carbamoyl-L-aspartate (R01397, EC 2.1.3.2). Catalysed by carbamoyl-phosphate synthase / aspartate carbamoyltransferase / dihydroorotase: cad.
(3) N-Carbamoyl-L-aspartate <=> (S)-Dihydroorotate. (S)-Dihydroorotate + H2O <=> N-Carbamoyl-L-aspartate (R01993, EC 3.5.2.3). Catalysed by carbamoyl-phosphate synthase / aspartate carbamoyltransferase / dihydroorotase: cad.
(4) (S)-Dihydroorotate <=> Orotate. (S)-Dihydroorotate + Quinone <=> Orotate + Hydroquinone (R01868, EC 1.3.5.2). Catalysed by dihydroorotate dehydrogenase: dhodh (109963249).
(5) Orotate + 5-Phospho-alpha-D-ribose 1-diphosphate <=> Orotidine 5'-phosphate. Orotidine 5'-phosphate + Diphosphate <=> Orotate + 5-Phospho-alpha-D-ribose 1-diphosphate (R01870, EC 2.4.2.10). Catalysed by uridine monophosphate synthetase: umps (109964409).
(6) Orotidine 5'-phosphate => UMP. Orotidine 5'-phosphate <=> UMP + CO2 (R00965, EC 4.1.1.23). Catalysed by uridine monophosphate synthetase: umps.

Further reactions:
* UMP => Uridine. UMP + H2O <=> Uridine + Orthophosphate (R00963, EC 3.1.3.5). Catalysed by 5'-nucleotidase: 109956373, 109963467, nt5c2a (109964336), 109962310, nt5c2b (109957881), nt5c1aa (109974599), 109968368, nt5m (109972855); 5'-nucleotidase: nt5e (109971316).
* Uridine => UMP. ATP + Uridine <=> ADP + UMP (R00964, EC 2.7.1.48). Catalysed by uridine kinase: uckl1b (109964659), uck1 (109972339), 109970559, uck2b (109970634), uck2a (109965693).
* Uracil <=> Pseudouridine 5'-phosphate. Uracil + D-Ribose 5-phosphate <=> Pseudouridine 5'-phosphate + H2O (R01055, EC 4.2.1.70). Catalysed by pseudouridylate synthase / pseudouridine kinase: 109973039.
* Uridine => UMP. UTP + Uridine <=> UDP + UMP (R00967). Catalysed by uridine kinase: uckl1b, uck1, 109970559, uck2b, uck2a.
* Uridine => UMP. GTP + Uridine <=> GDP + UMP (R00968, EC 2.7.1.48). Catalysed by uridine kinase: uckl1b, uck1, 109970559, uck2b, uck2a.
* Uridine => UMP. ITP + Uridine <=> IDP + UMP (R00970). Catalysed by uridine kinase: uckl1b, uck1, 109970559, uck2b, uck2a.
* Uridine <=> Uracil. Uridine + Orthophosphate <=> Uracil + alpha-D-Ribose 1-phosphate (R01876, EC 2.4.2.3). Catalysed by uridine phosphorylase: upp2 (109957103), upp1 (109967318).
* Uridine => UMP. dGTP + Uridine <=> dGDP + UMP (R01880). Catalysed by uridine kinase: uckl1b, uck1, 109970559, uck2b, uck2a.
* Uridine => UMP. dTTP + Uridine <=> dTDP + UMP (R02097). Catalysed by uridine kinase: uckl1b, uck1, 109970559, uck2b, uck2a.
* Uridine => UMP. dCTP + Uridine <=> dCDP + UMP (R02327). Catalysed by uridine kinase: uckl1b, uck1, 109970559, uck2b, uck2a.
* Uridine => UMP. dUTP + Uridine <=> dUDP + UMP (R02332). Catalysed by uridine kinase: uckl1b, uck1, 109970559, uck2b, uck2a.
* UDP => UMP. UDP + H2O <=> UMP + Orthophosphate (R00155, EC 3.6.1.5, 3.6.1.6). Catalysed by apyrase: entpd3 (109958277), entpd1 (109962955); ectonucleoside triphosphate diphosphohydrolase 5/6: entpd5a (109955156), entpd5b (109962192), entpd6 (109972990); soluble calcium-activated nucleotidase 1: cant1b (109957848), cant1a (109972252); ectonucleoside triphosphate diphosphohydrolase 4: entpd4 (109957004).
* dUMP => dUDP. ATP + dUMP <=> ADP + dUDP (R02098, EC 2.7.4.9). Catalysed by dTMP kinase: dtymk.
* dUMP => Deoxyuridine. dUMP + H2O <=> Deoxyuridine + Orthophosphate (R02102, EC 3.1.3.5, 3.1.3.89). Catalysed by 5'-nucleotidase: 109956373, 109963467, nt5c2a, 109962310, nt5c2b, nt5c1aa, 109968368, nt5m; 5'-deoxynucleotidase: hddc2 (109952220); 5'-nucleotidase: nt5e.
* Deoxyuridine => dUMP. ATP + Deoxyuridine <=> ADP + dUMP (R02099, EC 2.7.1.21). Catalysed by thymidine kinase: tk2 (109964330), tk1 (109957850).
* Deoxyuridine <=> Uracil. Deoxyuridine + Orthophosphate <=> Uracil + 2-Deoxy-D-ribose 1-phosphate (R02484, EC 2.4.2.3, 2.4.2.4). Catalysed by uridine phosphorylase: upp2, upp1; thymidine phosphorylase: tymp (109974602).
* dTMP => Thymidine. dTMP + H2O <=> Thymidine + Orthophosphate (R01569, EC 3.1.3.5, 3.1.3.89). Catalysed by 5'-nucleotidase: 109956373, 109963467, nt5c2a, 109962310, nt5c2b, nt5c1aa, 109968368, nt5m; 5'-deoxynucleotidase: hddc2; 5'-nucleotidase: nt5e.
* Thymidine => dTMP. ATP + Thymidine <=> ADP + dTMP (R01567, EC 2.7.1.21). Catalysed by thymidine kinase: tk2, tk1.
* Thymidine <=> Thymine + 2-Deoxy-D-ribose 1-phosphate. Thymidine + Orthophosphate <=> Thymine + 2-Deoxy-D-ribose 1-phosphate (R01570, EC 2.4.2.4). Catalysed by thymidine phosphorylase: tymp.
* dTDP => dTMP. dTDP + H2O <=> dTMP + Orthophosphate (R02092, EC 3.6.1.5). Catalysed by apyrase: entpd3, entpd1.
* dTTP => dTDP. dTTP + H2O <=> dTDP + Orthophosphate (R02095, EC 3.6.1.5). Catalysed by apyrase: entpd3, entpd1.
* dTTP => dTMP. dTTP + H2O <=> dTMP + Diphosphate (R11323, EC 3.6.1.9, 3.6.1.-). Catalysed by ectonucleotide pyrophosphatase/phosphodiesterase family member 1/3: enpp1 (109962286), 109973202; putative bifunctional nucleoside triphosphate pyrophosphatase / methyltransferase: asmtl (109965509).
* UTP => UDP. UTP + H2O <=> UDP + Orthophosphate (R00159, EC 3.6.1.5). Catalysed by apyrase: entpd3, entpd1.
* UTP => UMP. UTP + H2O <=> UMP + Diphosphate (R00662, EC 3.6.1.9, 3.6.1.-). Catalysed by ectonucleotide pyrophosphatase/phosphodiesterase family member 1/3: enpp1, 109973202; putative bifunctional nucleoside triphosphate pyrophosphatase / methyltransferase: asmtl.
* CTP => CMP. CTP + H2O <=> CMP + Diphosphate (R00515, EC 3.6.1.9, 3.6.1.-). Catalysed by ectonucleotide pyrophosphatase/phosphodiesterase family member 1/3: enpp1, 109973202; putative bifunctional nucleoside triphosphate pyrophosphatase / methyltransferase: asmtl.
* Cytidine => CMP. ATP + Cytidine <=> ADP + CMP (R00513, EC 2.7.1.48). Catalysed by uridine kinase: uckl1b, uck1, 109970559, uck2b, uck2a.
* CMP => Cytidine. CMP + H2O <=> Cytidine + Orthophosphate (R00511, EC 3.1.3.5, 3.1.3.91). Catalysed by 5'-nucleotidase: 109956373, 109963467, nt5c2a, 109962310, nt5c2b, nt5c1aa, 109968368, nt5m; 5'-nucleotidase: nt5e; 7-methylguanosine nucleotidase: nt5c3a (109968971), nt5c3b (109964248).
* Cytidine => CMP. UTP + Cytidine <=> UDP + CMP (R00516). Catalysed by uridine kinase: uckl1b, uck1, 109970559, uck2b, uck2a.
* CMP <=> CDP. ATP + CMP <=> ADP + CDP (R00512, EC 2.7.4.14). Catalysed by UMP-CMP kinase: cmpk1; UMP-CMP kinase 2, mitochondrial: cmpk2.
* CDP => CMP. CDP + H2O <=> CMP + Orthophosphate (R00514, EC 3.6.1.5). Catalysed by apyrase: entpd3, entpd1.
* dCTP => dCMP. dCTP + H2O <=> dCMP + Diphosphate (R01668, EC 3.6.1.12). Catalysed by dCTP diphosphatase: dctpp1 (109955505).
* dCMP => dUMP. dCMP + H2O <=> dUMP + Ammonia (R01663, EC 3.5.4.12). Catalysed by dCMP deaminase: dctd (109973651).
* dCMP => Deoxycytidine. dCMP + H2O <=> Deoxycytidine + Orthophosphate (R01664, EC 3.1.3.5, 3.1.3.89). Catalysed by 5'-nucleotidase: 109956373, 109963467, nt5c2a, 109962310, nt5c2b, nt5c1aa, 109968368, nt5m; 5'-deoxynucleotidase: hddc2; 5'-nucleotidase: nt5e.
* Deoxycytidine => dCMP. ATP + Deoxycytidine <=> ADP + dCMP (R01666, EC 2.7.1.74). Catalysed by deoxycitidine/deoxyadenosine/deoxyguanosine kinase: dck (109969767).
* dCMP <=> dCDP. ATP + dCMP <=> ADP + dCDP (R01665, EC 2.7.4.14). Catalysed by UMP-CMP kinase: cmpk1; UMP-CMP kinase 2, mitochondrial: cmpk2.
* 2'-Deoxy-5-hydroxymethylcytidine-5'-diphosphate => 2'-Deoxy-5-hydroxymethylcytidine-5'-triphosphate. 2'-Deoxy-5-hydroxymethylcytidine-5'-diphosphate + ATP <=> 2'-Deoxy-5-hydroxymethylcytidine-5'-triphosphate + ADP (R00139, EC 2.7.4.6). Catalysed by nucleoside-diphosphate kinase: nme4, nme3, 109965170, nme6, 109967545, nme7.
* Deoxycytidine => Deoxyuridine. Deoxycytidine + H2O <=> Deoxyuridine + Ammonia (R02485, EC 3.5.4.5). Catalysed by cytidine deaminase: cdab (109956259).
* Cytidine => CMP. GTP + Cytidine <=> GDP + CMP (R00517, EC 2.7.1.48). Catalysed by uridine kinase: uckl1b, uck1, 109970559, uck2b, uck2a.
* Cytidine => CMP. dATP + Cytidine <=> dADP + CMP (R01548). Catalysed by uridine kinase: uckl1b, uck1, 109970559, uck2b, uck2a.
* Cytidine => Uridine. Cytidine + H2O <=> Uridine + Ammonia (R01878, EC 3.5.4.5). Catalysed by cytidine deaminase: cdab.
* Cytidine => CMP. dGTP + Cytidine <=> dGDP + CMP (R02091). Catalysed by uridine kinase: uckl1b, uck1, 109970559, uck2b, uck2a.
* Cytidine => CMP. dCTP + Cytidine <=> dCDP + CMP (R02371). Catalysed by uridine kinase: uckl1b, uck1, 109970559, uck2b, uck2a.
* Cytidine => CMP. dUTP + Cytidine <=> dUDP + CMP (R02372). Catalysed by uridine kinase: uckl1b, uck1, 109970559, uck2b, uck2a.
* CTP => CDP. CTP + H2O <=> CDP + Orthophosphate (R00569, EC 3.6.1.5). Catalysed by apyrase: entpd3, entpd1.
* P1,P4-Bis(5'-uridyl) tetraphosphate => UTP. P1,P4-Bis(5'-uridyl) tetraphosphate + H2O <=> UTP + UMP (R00969, EC 3.6.1.17). Catalysed by bis(5'-nucleosidyl)-tetraphosphatase: nudt2 (109956140).
* Pseudouridine => Pseudouridine 5'-phosphate. ATP + Pseudouridine <=> ADP + Pseudouridine 5'-phosphate (R03315, EC 2.7.1.83). Catalysed by pseudouridylate synthase / pseudouridine kinase: 109973039.

Compounds on the reference map, across all species:
UDP; DNA; RNA; CMP; CTP; L-Glutamine; UTP; Urea; beta-Alanine; UMP; Uracil; CDP; 5-Phospho-alpha-D-ribose 1-diphosphate; Carbamoyl phosphate; Thymine; Thymidine; 3-Oxopropanoate; dCMP; Orotate; Uridine; (S)-Dihydroorotate; dTDP; dTMP; dUMP; Cytosine; Malonate; 5,6-Dihydrouracil; N-Carbamoyl-L-aspartate; dCTP; dTTP; dUTP; Cytidine; Deoxyuridine; 2-Deoxy-D-ribose 1-phosphate; dCDP; Barbiturate; Deoxycytidine; 3',5'-Cyclic CMP; 3-Hydroxypropanoate; Orotidine 5'-phosphate; Pseudouridine 5'-phosphate; (R)-3-Amino-2-methylpropanoate; dUDP; 3'-UMP; Carbamate; Pseudouridine; Methylmalonate; 2',3'-Cyclic CMP; 2',3'-Cyclic UMP; 5-Methylcytosine; 3-Ureidopropionate; 5-Hydroxymethyldeoxycytidylate; 5-Methylbarbiturate; 3'-CMP; P1,P4-Bis(5'-uridyl) tetraphosphate; 2'-Deoxy-5-hydroxymethylcytidine-5'-diphosphate; 2'-Deoxy-5-hydroxymethylcytidine-5'-triphosphate; 3-Oxo-3-ureidopropanoate; (Z)-3-Ureidoacrylate peracid; (Z)-3-Peroxyaminoacrylate; Aminoacrylate; Ureidoacrylate; 3-Oxo-3-ureidoisobutyrate; (R)-5,6-Dihydrothymine; (R)-3-Ureidoisobutyrate; 3',5'-Cyclic UMP

Modules complete in this genome:
* Pyrimidine degradation, uracil => beta-alanine, thymine => 3-aminoisobutanoate (M00046)
* Pyrimidine ribonucleotide biosynthesis, UMP => UDP/UTP,CDP/CTP (M00052)
* Deoxyribonucleotide biosynthesis, ADP/GDP/CDP/UDP => dATP/dGTP/dCTP/dUTP (M00053)
* Pyrimidine deoxyribonucleotide biosynthesis, UDP => dTTP (M00938)

Related pathways:
* Pentose phosphate pathway; Arginine biosynthesis; Alanine, aspartate and glutamate metabolism; Valine, leucine and isoleucine degradation; beta-Alanine metabolism
